L-histidine degradation into L-glutamate in Streptomyces aquilus

Class: Amino-acid degradation. Proteins placed by automatic annotation (unreviewed entries).

Sub-pathway: N-formimidoyl-L-glutamate from L-histidine
Step 1 of 3: histidine ammonia-lyase (EC 4.3.1.3). Genes: hutH (EJC51_30560, A0A3S9IGN8)
  L-histidine = trans-urocanate + NH4(+) [RHEA:21232]
Step 2 of 3: urocanate hydratase (EC 4.2.1.49). Genes: hutU (EJC51_20945, A0A3S9I1V3)
  4-imidazolone-5-propanoate = trans-urocanate + H2O [RHEA:13101]
Step 3 of 3: imidazolonepropionase (EC 3.5.2.7). Genes: hutI (EJC51_20930, A0A3Q9C0Y9)
  4-imidazolone-5-propanoate + H2O = N-formimidoyl-L-glutamate [RHEA:23660]
